Smco3
Organism: Rattus norvegicus (translated from human by orthology)
Identifier: M0R3N5

Regulation collected from pathway and interaction resources:
1. E2f4 regulates transcription of Smco3 [HTRIdb; PMID 17531812]
2. Binding partners, no direction known: D4A5V8 [HuRI, IntAct; PMID 25416956, 32296183]